Pathway: Homologous recombination - Shewanella youngdeokensis
KEGG pathway syou03440
Organism: Shewanella youngdeokensis (Prokaryotes > Bacteria > other Gammaproteobacteria > Shewanella)
Genes are placed on KEGG's reference pathway by orthology. The organism may not use every step.
Only part of this genome's gene assignments is listed here.
Class: Genetic Information Processing > Replication and repair

Homologous recombination (HR) is essential for the accurate repair of DNA double-strand breaks (DSBs), potentially lethal lesions. HR takes place in the late S-G2 phase of the cell cycle and involves the generation of a single-stranded region of DNA, followed by strand invasion, formation of a Holliday junction, DNA synthesis using the intact strand as a template, branch migration and resolution. It is investigated that RecA/Rad51 family proteins play a central role. The breast cancer susceptibility protein Brca2 and the RecQ helicase BLM (Bloom syndrome mutated) are tumor suppressors that maintain genome integrity, at least in part, through HR.

Genes
* pnp (RGE70_04155): polyribonucleotide nucleotidyltransferase [K00962; EC 2.7.7.8]
* ruvC (RGE70_07850): crossover junction endodeoxyribonuclease RuvC [K01159; EC 3.1.21.10]
* dnaB (RGE70_15250): replicative DNA helicase [K02314; EC 5.6.2.3]
* dnaG (RGE70_13980): DNA primase [K02316; EC 2.7.7.101]
* polA (RGE70_00225): DNA polymerase I [K02335; EC 2.7.7.7]
* dnaE (RGE70_12910): DNA polymerase III subunit alpha [K02337; EC 2.7.7.7]
* dnaN (RGE70_00010): DNA polymerase III subunit beta [K02338; EC 2.7.7.7]
* holA (RGE70_03665): DNA polymerase III subunit delta [K02340; EC 2.7.7.7]
* holB (RGE70_10605): DNA polymerase III subunit delta' [K02341; EC 2.7.7.7]
* dnaX (RGE70_06535): DNA polymerase III subunit gamma/tau [K02343; EC 2.7.7.7]
* priB (RGE70_15270): primosomal replication protein N [K02686]
* ssb (RGE70_01715): single-strand DNA-binding protein [K03111]
* ruvB (RGE70_07860): holliday junction DNA helicase RuvB [K03551; EC 5.6.2.4]
* recA (RGE70_04845): recombination protein RecA [K03553]
* recD (RGE70_10300): exodeoxyribonuclease V alpha subunit [K03581; EC 3.1.11.5]
* recB (RGE70_10295): exodeoxyribonuclease V beta subunit [K03582; EC 3.1.11.5]
* recC (RGE70_10290): exodeoxyribonuclease V gamma subunit [K03583; EC 3.1.11.5]
* recO (RGE70_13500): DNA repair protein RecO (recombination protein O) [K03584]
* recN (RGE70_04755): DNA repair protein RecN (Recombination protein N) [K03631]
* recG (RGE70_16700): ATP-dependent DNA helicase RecG [K03655; EC 5.6.2.4]
* uvrD (RGE70_01350): ATP-dependent DNA helicase UvrD/PcrA/SRS2 [K03657; EC 5.6.2.4]
* priA (RGE70_16060): primosomal protein N' (replication factor Y) (superfamily II helicase) [K04066; EC 5.6.2.4]
* RGE70_12080: primosomal replication protein [K04067]
* recJ (RGE70_02595): single-stranded-DNA-specific exonuclease [K07462; EC 3.1.-.-]
